Regulon: Migut.M00997 targets
Species: Mimulus guttatus
Database: PlantRegMap
Method: promoter scan with the factor's binding motif, no further support

Genes with the motif in their promoter (769):
Migut.G00027, Migut.K00908, Migut.D00821, Migut.J01876, Migut.G00196, Migut.I00973, Migut.F00696, Migut.J01061, Migut.L00557, Migut.N00721, Migut.E00202, Migut.H00440, Migut.J01643, Migut.J01013, Migut.G00264, Migut.M01597, Migut.G01035, Migut.D01827, Migut.O00222, Migut.C00954, Migut.D01923, Migut.O00663, Migut.L00518, Migut.J01772, Migut.C00629,
Migut.C01341, Migut.E01295, Migut.N01599, Migut.H00206, Migut.F01275, Migut.M01481, Migut.E01459, Migut.D01064, Migut.B01280, Migut.A00602, Migut.I00286, Migut.E01093, Migut.G00603, Migut.H02065, Migut.I00625, Migut.D00105, Migut.L01261, Migut.H00437, Migut.M01578, Migut.O00364, Migut.J01080, Migut.N03365, Migut.N01269, Migut.E00309, Migut.F00374,
Migut.M00569, Migut.K00964, Migut.F01949, Migut.H00449, Migut.J00412, Migut.L01677, Migut.D01722, Migut.M00797, Migut.N02248, Migut.E00771, Migut.B01680, Migut.C00137, Migut.D01123, Migut.G00056, Migut.F00809, Migut.C00257, Migut.H00106, Migut.H00701, Migut.I00455, Migut.F00776, Migut.B01335, Migut.H00081, Migut.L01366, Migut.A00918, Migut.F00639,
Migut.J01536, Migut.B01713, Migut.I00434, Migut.N02264, Migut.H01647, Migut.B01266, Migut.F01290, Migut.F02110, Migut.D01961, Migut.B01066, Migut.E00167, Migut.G00323, Migut.E01023, Migut.L01535, Migut.N01874, Migut.K01114, Migut.N01033, Migut.B00322, Migut.G00396, Migut.H00825, Migut.O00745, Migut.M00264, Migut.B00684, Migut.H00133, Migut.E00286,
Migut.H00712, Migut.D00666, Migut.B00315, Migut.M00075, Migut.N01900, Migut.H02183, Migut.G00350, Migut.O00056, Migut.B01301, Migut.N00452, Migut.L01648, Migut.H01340, Migut.E00502, Migut.O00300, Migut.L01916, Migut.I00158, Migut.K00994, Migut.D00047, Migut.H00617, Migut.N02991, Migut.C01377, Migut.N03099, Migut.F01276, Migut.N00600, Migut.H01595,
Migut.A00901, Migut.H00646, Migut.H01880, Migut.N02042, Migut.B00989, Migut.M01181, Migut.F00754, Migut.F01235, Migut.I00945, Migut.O00183, Migut.K01341, Migut.M00110, Migut.L01195, Migut.H01613, Migut.K00095, Migut.H01718, Migut.F01408, Migut.H01017, Migut.I00878, Migut.H01781, Migut.N01007, Migut.D02038, Migut.M01476, Migut.F01426, Migut.N01539,
Migut.N01476, Migut.J01071, Migut.H00341, Migut.K00827, Migut.G00197, Migut.F00748, Migut.E00931, Migut.N02052, Migut.J00315, Migut.K01080, Migut.H01915, Migut.C00455, Migut.K00422, Migut.I00761, Migut.E01815, Migut.B00243, Migut.N01971, Migut.H00293, Migut.L01647, Migut.K01348, Migut.C00155, Migut.E00182, Migut.N01750, Migut.I00521, Migut.B01783,
Migut.O00620, Migut.L00027, Migut.D01043, Migut.F01244, Migut.G00622, Migut.C01123, Migut.G00682, Migut.D01276, Migut.N00941, Migut.F01433, Migut.D00637, Migut.D01841, Migut.H02142, Migut.C01101, Migut.D00489, Migut.J00012, Migut.N02273, Migut.B01550, Migut.J00548, Migut.C01286, Migut.E01823, Migut.N02455, Migut.I00020, Migut.L02038, Migut.M00141,
Migut.D00429, Migut.M00377, Migut.H01739, Migut.J01121, Migut.M01202, Migut.I00683, Migut.D01708, Migut.O00182, Migut.K00404, Migut.B01022, Migut.L00094, Migut.J00022, Migut.B00045, Migut.M00939, Migut.J00546, Migut.L01520, Migut.A01153, Migut.D00553, Migut.B01161, Migut.D00301, Migut.L01862, Migut.B01626, Migut.C00468, Migut.M01482, Migut.I00710,
Migut.I00665, Migut.G00811, Migut.C00258, Migut.M00393, Migut.L01902, Migut.F00642, Migut.L01652, Migut.E01752, Migut.D01741, Migut.E00336, Migut.L00067, Migut.F00207, Migut.N00795, Migut.N02683, Migut.N01533, Migut.H00534, Migut.M00483, Migut.O00630, Migut.L01588, Migut.F00042, Migut.N01133, Migut.L01141, Migut.K01319, Migut.D00390, Migut.N00290,
Migut.M01983, Migut.L01856, Migut.G01072, Migut.N01773, Migut.A01016, Migut.E01786, Migut.G01048, Migut.E00718, Migut.H00185, Migut.J00183, Migut.G00418, Migut.D00046, Migut.H01691, Migut.D02334, Migut.M01515, Migut.J00305, Migut.H02384, Migut.K01372, Migut.B01282, Migut.H02382, Migut.N02976, Migut.F00676, Migut.H00094, Migut.J00274, Migut.E01434,
Migut.E00436, Migut.M00788, Migut.J01603, Migut.L00172, Migut.B00569, Migut.N01333, Migut.O00798, Migut.L00034, Migut.M00445, Migut.E01096, Migut.H02451, Migut.C01119, Migut.D02297, Migut.J01836, Migut.A00648, Migut.D00916, Migut.H02254, Migut.J00358, Migut.F00672, Migut.J01732, Migut.F00590, Migut.E00885, Migut.N02259, Migut.N00119, Migut.G00966,
Migut.F00074, Migut.H01875, Migut.N00778, Migut.A01133, Migut.H00144, Migut.F00852, Migut.F00906, Migut.L01462, Migut.H01884, Migut.B01670, Migut.E00023, Migut.E00170, Migut.K01344, Migut.E00858, Migut.D01134, Migut.F01582, Migut.B01071, Migut.D02287, Migut.G00754, Migut.D00226, Migut.H02197, Migut.E01607, Migut.D00111, Migut.J00122, Migut.J00752,
Migut.D00399, Migut.B01488, Migut.O00746, Migut.C00430, Migut.I01133, Migut.K01190, Migut.I00044, Migut.B00988, Migut.D01212, Migut.O00174, Migut.B00410, Migut.K01261, Migut.J00105, Migut.N00348, Migut.N00392, Migut.D00109, Migut.D02338, Migut.F00750, Migut.N02707, Migut.E00269, Migut.I00254, Migut.H01262, Migut.F01995, Migut.B00301, Migut.A00356,
Migut.N00228, Migut.D01238, Migut.I00577, Migut.F00034, Migut.M01490, Migut.M00798, Migut.M01130, Migut.H02231, Migut.H01899, Migut.K01345, Migut.C00810, Migut.M01127, Migut.H00246, Migut.J01463, Migut.F00681, Migut.N00408, Migut.B00206, Migut.N03187, Migut.F01868, Migut.L01754, Migut.N02396, Migut.O00043, Migut.D02299, Migut.N01237, Migut.O00330,
Migut.J00496, Migut.G01041, Migut.E00795, Migut.F01350, Migut.J01197, Migut.F01824, Migut.M00877, Migut.A00186, Migut.H00950, Migut.L00437, Migut.F00389, Migut.D00300, Migut.L01978, Migut.N01079, Migut.H00120, Migut.N02559, Migut.B00221, Migut.N00601, Migut.B01207, Migut.K00559, Migut.I00923, Migut.N00766, Migut.K00543, Migut.M01028, Migut.H01115,
Migut.H00394, Migut.I00033, Migut.H01738, Migut.H01627, Migut.N01756, Migut.M00333, Migut.H02057, Migut.N01661, Migut.B01363, Migut.D00969, Migut.B01324, Migut.H00121, Migut.B00078, Migut.H01385, Migut.H01904, Migut.G01251, Migut.M00459, Migut.H01771, Migut.F01024, Migut.L00487, Migut.D00428, Migut.L00546, Migut.F00697, Migut.K00279, Migut.J00136,
Migut.D02502, Migut.C00777, Migut.D00597, Migut.H01116, Migut.N01439, Migut.K00109, Migut.I00520, Migut.A00225, Migut.K00565, Migut.N01776, Migut.J01875, Migut.J01644, Migut.H00941, Migut.L01451, Migut.L00587, Migut.E00212, Migut.C00032, Migut.D01900, Migut.G00132, Migut.H00438, Migut.C00410, Migut.I00627, Migut.J01325, Migut.H02133, Migut.N00781,
Migut.D01263, Migut.J01037, Migut.F01951, Migut.H01799, Migut.L01265, Migut.H01441, Migut.N02630, Migut.K00961, Migut.A00052, Migut.C00582, Migut.N01857, Migut.M00083, Migut.E00569, Migut.K00398, Migut.N00503, Migut.L01523, Migut.F01977, Migut.B01824, Migut.M00914, Migut.M00538, Migut.J01469, Migut.J00814, Migut.M00716, Migut.F01627, Migut.I00717,
Migut.E01414, Migut.N01323, Migut.J01266, Migut.L00772, Migut.C01269, Migut.C01407, Migut.F00529, Migut.E00419, Migut.B01490, Migut.N01357, Migut.I00900, Migut.C00817, Migut.N00074, Migut.J00964, Migut.H00031, Migut.M00322, Migut.K00354, Migut.I01174, Migut.L01742, Migut.J00966, Migut.C00548, Migut.E00072, Migut.D01742, Migut.O00129, Migut.O00472,
Migut.K00118, Migut.N03041, Migut.E00580, Migut.L00335, Migut.J00886, Migut.K01234, Migut.F00172, Migut.F01236, Migut.J01416, Migut.D02430, Migut.O00574, Migut.B00058, Migut.I00779, Migut.D00571, Migut.N00812, Migut.L00401, Migut.D01817, Migut.E00110, Migut.J01811, Migut.F00723, Migut.E01680, Migut.M01496, Migut.L01649, Migut.J01734, Migut.A00072,
Migut.C00066, Migut.B01700, Migut.M00253, Migut.F01842, Migut.H01213, Migut.N00154, Migut.I00472, Migut.J01062, Migut.C00923, Migut.L00747, Migut.E01393, Migut.N00045, Migut.K00567, Migut.J01523, Migut.N02327, Migut.D01135, Migut.G00758, Migut.N02551, Migut.J01329, Migut.H02329, Migut.F02104, Migut.M00127, Migut.K01343, Migut.E01519, Migut.I00291,
Migut.D00431, Migut.B01336, Migut.L01047, Migut.L00465, Migut.J00879, Migut.C00558, Migut.M01143, Migut.A00652, Migut.N02737, Migut.B00697, Migut.B01256, Migut.C00616, Migut.J00598, Migut.O00556, Migut.H01033, Migut.E01712, Migut.C01142, Migut.J01841, Migut.O00750, Migut.F01942, Migut.O00977, Migut.N00727, Migut.L00037, Migut.N02588, Migut.F01015,
Migut.F01323, Migut.L00753, Migut.N02859, Migut.F00388, Migut.D00601, Migut.O00034, Migut.F01022, Migut.I00326, Migut.B01388, Migut.F00606, Migut.J00908, Migut.N02509, Migut.K01260, Migut.K00965, Migut.L01461, Migut.M01488, Migut.J01025, Migut.M00516, Migut.H00656, Migut.H00376, Migut.O00064, Migut.D01477, Migut.I00762, Migut.E00404, Migut.H00145,
Migut.H00490, Migut.O00444, Migut.N01689, Migut.G00471, Migut.K00963, Migut.N00234, Migut.D00044, Migut.J00438, Migut.E00238, Migut.N00701, Migut.B00513, Migut.A00969, Migut.B01692, Migut.H00090, Migut.B00235, Migut.B01541, Migut.J00267, Migut.D00220, Migut.C00852, Migut.L00924, Migut.M01232, Migut.J01673, Migut.G00423, Migut.K00781, Migut.D00906,
Migut.L01199, Migut.I00884, Migut.M00638, Migut.H01621, Migut.D02439, Migut.K00226, Migut.H01968, Migut.K01342, Migut.M01709, Migut.N00720, Migut.F01064, Migut.B00289, Migut.H01983, Migut.K00996, Migut.J01731, Migut.F00931, Migut.E00820, Migut.N00306, Migut.N00877, Migut.F01974, Migut.B01805, Migut.O00876, Migut.N03191, Migut.K00184, Migut.H02531,
Migut.J00312, Migut.J00799, Migut.M01009, Migut.I00404, Migut.B01076, Migut.G00468, Migut.B01681, Migut.D02260, Migut.F01103, Migut.E01706, Migut.G00626, Migut.K00958, Migut.I00532, Migut.N01545, Migut.C00809, Migut.A00307, Migut.C00679, Migut.H00089, Migut.G01274, Migut.F00038, Migut.E01094, Migut.H01160, Migut.L01443, Migut.E01028, Migut.M01180,
Migut.A00073, Migut.G01142, Migut.J00458, Migut.C01287, Migut.K00709, Migut.E00641, Migut.N00318, Migut.J01424, Migut.N03183, Migut.C00734, Migut.M01608, Migut.L00862, Migut.O00509, Migut.N02698, Migut.F00658, Migut.K00873, Migut.B01802, Migut.J00867, Migut.M01982, Migut.M02000, Migut.H01125, Migut.J01589, Migut.M00852, Migut.M00869, Migut.F01162,
Migut.D00475, Migut.F01147, Migut.C01201, Migut.F00090, Migut.O00572, Migut.H00839, Migut.L01873, Migut.D00723, Migut.D00318, Migut.A00443, Migut.H00613, Migut.E01399, Migut.M01814, Migut.F00363, Migut.N02738, Migut.L01741, Migut.E00014, Migut.L01000, Migut.G01314, Migut.C00903, Migut.N02133, Migut.O00133, Migut.D02160, Migut.H02000, Migut.K00968,
Migut.L01115, Migut.G01066, Migut.N02051, Migut.K00984, Migut.N03366, Migut.F00089, Migut.D01117, Migut.K01108, Migut.F00171, Migut.H02470, Migut.H00911, Migut.F01687, Migut.D00154, Migut.H00765, Migut.L01682, Migut.N02732, Migut.B00387, Migut.F01630, Migut.N00250, Migut.N00336, Migut.E01710, Migut.B01711, Migut.N02757, Migut.N01765, Migut.I01061,
Migut.F02025, Migut.L01182, Migut.J01862, Migut.K00094, Migut.D01280, Migut.K01071, Migut.D01052, Migut.D02247, Migut.O00320, Migut.H02069, Migut.M01588, Migut.B01352, Migut.B01542, Migut.D01836, Migut.B01504, Migut.M01128, Migut.M01193, Migut.L01991, Migut.M01804
